Organism: Capsicum annuum
Source: MapMan bin assignment (PLAZA 5.0)

Subgroup 1 (113):
CAN.G1.56, CAN.G101.6, CAN.G1013.33, CAN.G1016.2, CAN.G1033.2, CAN.G105.20, CAN.G107.50, CAN.G1085.8, CAN.G1085.9, CAN.G1141.1, CAN.G1195.11, CAN.G1241.5, CAN.G1248.6, CAN.G128.128, CAN.G1280.20, CAN.G1280.39, CAN.G1305.31, CAN.G132.17, CAN.G1334.6, CAN.G1335.11, CAN.G1335.9, CAN.G1337.13, CAN.G1343.16, CAN.G1362.3, CAN.G1368.4,
CAN.G138.2, CAN.G1382.9, CAN.G1421.1, CAN.G1425.10, CAN.G1496.2, CAN.G151.19, CAN.G1522.2, CAN.G1560.5, CAN.G1604.1, CAN.G1621.5, CAN.G166.10, CAN.G168.12, CAN.G1680.1, CAN.G1755.9, CAN.G1978.5, CAN.G2034.1, CAN.G206.15, CAN.G206.151, CAN.G206.169, CAN.G209.27, CAN.G21.31, CAN.G241.41, CAN.G247.1, CAN.G282.12, CAN.G298.32,
CAN.G298.33, CAN.G305.30, CAN.G305.53, CAN.G308.51, CAN.G309.81, CAN.G326.6, CAN.G338.19, CAN.G370.10, CAN.G371.52, CAN.G374.13, CAN.G38.15, CAN.G394.114, CAN.G394.20, CAN.G416.34, CAN.G420.8, CAN.G424.29, CAN.G473.53, CAN.G484.76, CAN.G484.77, CAN.G488.25, CAN.G49.19, CAN.G492.56, CAN.G492.75, CAN.G497.75, CAN.G501.4,
CAN.G512.9, CAN.G525.12, CAN.G532.27, CAN.G561.30, CAN.G567.68, CAN.G584.17, CAN.G588.67, CAN.G598.5, CAN.G610.66, CAN.G637.7, CAN.G65.210, CAN.G651.15, CAN.G657.7, CAN.G672.7, CAN.G685.19, CAN.G69.2, CAN.G754.1, CAN.G754.2, CAN.G770.6, CAN.G771.26, CAN.G778.2, CAN.G78.47, CAN.G792.30, CAN.G809.28, CAN.G812.26,
CAN.G83.7, CAN.G837.14, CAN.G898.4, CAN.G898.6, CAN.G898.7, CAN.G900.11, CAN.G900.27, CAN.G943.50, CAN.G973.11, CAN.G980.3, CAN.G981.5, CAN.G993.25, CAN.G999.14

Subgroup 2 (54):
CAN.G193.10, CAN.G806.11, CAN.G994.4, CAN.G628.61, CAN.G134.32, CAN.G144.19, CAN.G80.35, CAN.G65.217, CAN.G888.21, CAN.G126.2, CAN.G1226.22, CAN.G280.26, CAN.G102.8, CAN.G419.2, CAN.G900.43, CAN.G1139.22, CAN.G1238.35, CAN.G180.4, CAN.G1617.1, CAN.G301.7, CAN.G128.84, CAN.G1226.32, CAN.G452.14, CAN.G255.21, CAN.G1.38,
CAN.G639.10, CAN.G358.70, CAN.G1412.12, CAN.G1412.15, CAN.G986.30, CAN.G888.20, CAN.G639.6, CAN.G355.7, CAN.G439.36, CAN.G1241.19, CAN.G143.6, CAN.G6410.1, CAN.G174.10, CAN.G351.1, CAN.G1178.10, CAN.G475.23, CAN.G587.79, CAN.G1226.31, CAN.G394.106, CAN.G912.3, CAN.G1445.16, CAN.G639.16, CAN.G1433.21, CAN.G1675.3, CAN.G853.40,
CAN.G438.118, CAN.G65.219, CAN.G65.218, CAN.G1624.1

Subgroup 3 (38):
CAN.G201.10, CAN.G799.11, CAN.G836.55, CAN.G1456.13, CAN.G674.47, CAN.G209.3, CAN.G19.9, CAN.G12.1, CAN.G773.5, CAN.G4378.1, CAN.G128.36, CAN.G1161.25, CAN.G1099.16, CAN.G275.18, CAN.G8.7, CAN.G782.26, CAN.G1380.4, CAN.G5.8, CAN.G322.35, CAN.G112.6, CAN.G1069.16, CAN.G137.8, CAN.G1230.17, CAN.G474.20, CAN.G2204.3,
CAN.G458.11, CAN.G1014.18, CAN.G767.40, CAN.G308.47, CAN.G1604.3, CAN.G941.3, CAN.G385.13, CAN.G222.154, CAN.G371.93, CAN.G1635.16, CAN.G694.50, CAN.G1014.8, CAN.G377.37

Subgroup 4 (8):
CAN.G1014.57 CAN.G1150.3 CAN.G1450.3 CAN.G1631.9 CAN.G204.23 CAN.G269.10 CAN.G542.8 CAN.G78.120

MapMan bin: RNA biosynthesis > transcriptional regulation > MYB  transcription factor superfamily
Identifier: 15.5.2
Parent bin: RNA biosynthesis > transcriptional regulation
Child terms with annotated genes: RNA biosynthesis > transcriptional regulation > MYB  transcription factor superfamily > transcription factor (MYB) (113); RNA biosynthesis > transcriptional regulation > MYB  transcription factor superfamily > transcription factor (MYB-related) (54); RNA biosynthesis > transcriptional regulation > MYB  transcription factor superfamily > transcription factor (GARP) (38); RNA biosynthesis > transcriptional regulation > MYB  transcription factor superfamily > transcription factor (REVEILLE) (8)
